Organism: Celeribacter indicus P73, genome GCF_000819565.1 (Alphaproteobacteria); 11 of 12 orthologous groups of one pathway present.

- MetL1, Aspartate kinase (COG0527; EC 2.7.2.4): P73_RS01830 (WP_043868207.1, 474 aa), P73_RS06320 (WP_043868938.1, 411 aa)
  L-aspartate + ATP = 4-phospho-L-aspartate + ADP
- Asd, Aspartate-semialdehyde dehydrogenase (COG0136; EC 1.2.1.11): P73_RS02655 (WP_043868331.1, 340 aa)
  L-aspartate 4-semialdehyde + phosphate + NADP(+) = 4-phospho-L-aspartate + NADPH + H(+)
- DapA, 4-hydroxy-tetrahydrodipicolinate synthase (COG0329; EC 4.3.3.7): P73_RS01780 (WP_043871316.1, 331 aa), P73_RS02920 (WP_043868376.1, 290 aa), P73_RS08370 (WP_043869261.1, 303 aa), P73_RS14435 (WP_043870110.1, 308 aa)
  L-aspartate 4-semialdehyde + pyruvate = (2S,4S)-4-hydroxy-2,3,4,5-tetrahydrodipicolinate + H2O + H(+)
- DapB, 4-hydroxy-tetrahydrodipicolinate reductase (COG0289; EC 1.17.1.8): P73_RS02235 (WP_043868271.1, 269 aa)
  (1) (S)-2,3,4,5-tetrahydrodipicolinate + NAD(+) + H2O = (2S,4S)-4-hydroxy-2,3,4,5-tetrahydrodipicolinate + NADH + H(+). (2) (S)-2,3,4,5-tetrahydrodipicolinate + NADP(+) + H2O = (2S,4S)-4-hydroxy-2,3,4,5-tetrahydrodipicolinate + NADPH + H(+)
- DapD, Tetrahydrodipicolinate N-succinyltransferase (COG2171; EC 2.3.1.117): P73_RS00215 (WP_043871262.1, 275 aa)
  (S)-2,3,4,5-tetrahydrodipicolinate + succinyl-CoA + H2O = (S)-2-succinylamino-6-oxoheptanedioate + CoA
- AbgB, N-acetyldiaminopimelate deacetylase (COG1473; EC 3.5.1.47): P73_RS17430 (WP_043871903.1, 387 aa), P73_RS17440 (WP_052453384.1, 406 aa), P73_RS20635 (WP_043871021.1, 399 aa)
  N-acetyl-(2S,6S)-2,6-diaminopimelate + H2O = (2S,6S)-2,6-diaminopimelate + acetate
- DapF, Diaminopimelate epimerase (COG0253; EC 5.1.1.7): P73_RS01605 (WP_043868173.1, 277 aa)
  (2S,6S)-2,6-diaminopimelate = meso-2,6-diaminopimelate
- LysA, Diaminopimelate decarboxylase (COG0019; EC 4.1.1.20): P73_RS06450 (WP_043868957.1, 380 aa), P73_RS06820 (WP_043869018.1, 364 aa), P73_RS21425 (WP_043871147.1, 421 aa)
  meso-2,6-diaminopimelate + H(+) = L-lysine + CO2
- ARO8, 2-aminoadipate aminotransferase (COG1167; EC 2.6.1.39): P73_RS03995 (WP_043868562.1, 402 aa), P73_RS19760 (WP_052453434.1, 458 aa)
  L-2-aminoadipate + 2-oxoglutarate = 2-oxoadipate + L-glutamate
- LysX, LysW-2-aminoadipate ligase (COG0189; EC 6.3.2.43): P73_RS14705 (WP_043870148.1, 471 aa), P73_RS19310 (WP_043870849.1, 313 aa)
  [amino-group carrier protein]-C-terminal-L-glutamate + L-2-aminoadipate + ATP = [amino-group carrier protein]-C-terminal-N-(1,4-dicarboxybutan-1-yl)-L-glutamine + ADP + phosphate + H(+)
- Saccharopine reductase, EC 1.5.1.10 (COG1748): P73_RS06815 (WP_043869017.1, 414 aa)
Not found in this genome: Lys2b (COG3320)

Pathway or system: Lysine biosynthesis.
